Carbohydrate-active enzymes of one genome, by CAZy family (locus or protein name [GenBank protein]).
Glycoside Hydrolases (GH) in 34 proteins; GlycosylTransferases (GT) in 53 proteins; Polysaccharide Lyases (PL) in 2 proteins; Carbohydrate Esterases (CE) in 4 proteins; Auxiliary Activitys (AA) in 3 proteins; Carbohydrate-Binding Modules (CBM) in 10 proteins

GH3 (2): C4K06_1386 [AZE34436.1]; C4K06_1998 [AZE35041.1]
GH13 (4): C4K06_2917 [AZE35950.1]; C4K06_5057 [AZE38067.1]; C4K06_2903 [AZE35936.1]; C4K06_2904 [AZE35937.1]
GH17 (1): C4K06_1735 [AZE34783.1]
GH17+GT2 (1): C4K06_1180 [AZE34232.1]
GH18 (1): C4K06_3410 [AZE36443.1]
GH18+CBM12 (1): C4K06_2095 [AZE35129.1]
GH19 (2): C4K06_3576 [AZE36608.1]; C4K06_1266 [AZE34318.1]
GH23 (3): C4K06_1985 [AZE35028.1]; C4K06_1091 [AZE34143.1]; C4K06_4450 [AZE37469.1]
GH23+CBM50+CBM50 (1): C4K06_2781 [AZE35814.1]
GH39 (1): C4K06_5451 [AZE38453.1]
GH50 (1): C4K06_1320 [AZE34370.1]
GH68 (1): C4K06_5133 [AZE38142.1]
GH73 (1): C4K06_1632 [AZE34680.1]
GH77 (1): C4K06_2918 [AZE35951.1]
GH102 (1): C4K06_5921 [AZE38909.1]
GH103 (2): C4K06_5604 [AZE38602.1]; C4K06_5596 [AZE38594.1]
GH186 (2): C4K06_0414 [AZE33476.1]; C4K06_1131 [AZE34183.1]
GHnc (4): C4K06_3901 [AZE36931.1]; C4K06_3047 [AZE36080.1]; C4K06_1834 [AZE34878.1]; C4K06_5603 [AZE38601.1]
GT2 (11): C4K06_3035 [AZE36068.1]; C4K06_3088 [AZE36121.1]; C4K06_0415 [AZE33477.1]; C4K06_0186 [AZE33251.1]; C4K06_1047 [AZE34099.1]; C4K06_3036 [AZE36069.1]; C4K06_1473 [AZE34521.1]; C4K06_5031 [AZE38041.1]; C4K06_4481 [AZE37500.1]; C4K06_0477 [AZE33539.1]; C4K06_5447 [AZE38449.1]
GT2+GT2 (2): C4K06_1635 [AZE34683.1]; C4K06_1643 [AZE34691.1]
GT2+GT4 (1): C4K06_4475 [AZE37494.1]
GT4 (15): C4K06_0519 [AZE33581.1]; C4K06_4906 [AZE37916.1]; C4K06_3039 [AZE36072.1]; C4K06_0967 [AZE34019.1]; C4K06_6366 [AZE39354.1]; C4K06_5450 [AZE38452.1]; C4K06_0508 [AZE33570.1]; C4K06_6359 [AZE39347.1]; C4K06_6365 [AZE39353.1]; C4K06_0514 [AZE33576.1]; C4K06_6358 [AZE39346.1]; C4K06_5453 [AZE38455.1]; C4K06_5452 [AZE38454.1]; C4K06_4474 [AZE37493.1]; C4K06_6367 [AZE39355.1]
GT5 (1): C4K06_2920 [AZE35953.1]
GT9 (2): C4K06_0507 [AZE33569.1]; C4K06_0506 [AZE33568.1]
GT19 (1): C4K06_1203 [AZE34255.1]
GT28 (1): C4K06_5182 [AZE38191.1]
GT30 (1): C4K06_0531 [AZE33593.1]
GT35 (1): C4K06_0391 [AZE33453.1]
GT51 (4): C4K06_0446 [AZE33508.1]; C4K06_5408 [AZE38410.1]; C4K06_0680 [AZE33740.1]; C4K06_5984 [AZE38972.1]
GT73 (1): C4K06_5803 (fragment) [AZE38791.1]
GT83 (1): C4K06_3085 [AZE36118.1]
GT104 (1): C4K06_4428 [AZE37447.1]
GT119 (2): C4K06_5183 [AZE38192.1]; C4K06_5605 [AZE38603.1]
GT121 (2): C4K06_0521 [AZE33583.1]; C4K06_3038 [AZE36071.1]
GTnc (4): C4K06_4472 [AZE37491.1]; C4K06_3439 [AZE36472.1]; C4K06_0517 [AZE33579.1]; C4K06_1647 [AZE34695.1]
PL5 (1): C4K06_1041 [AZE34093.1]
PL7 (1): C4K06_5909 [AZE38897.1]
CE4 (1): C4K06_4544 [AZE37563.1]
CE4+GH153 (1): C4K06_0185 [AZE33250.1]
CE9 (1): C4K06_1097 [AZE34149.1]
CE11 (1): C4K06_5176 [AZE38185.1]
AA10 (2): C4K06_3411 [AZE36444.1]; C4K06_2094 [AZE35128.1]
AA10+CBM73 (1): C4K06_5282 [AZE38290.1]
CBM48+GH13 (3): C4K06_2905 [AZE35938.1]; C4K06_2915 [AZE35948.1]; C4K06_2919 [AZE35952.1]
CBM50 (4): C4K06_0022 [AZE33093.1]; C4K06_1221 [AZE34273.1]; C4K06_0562 [AZE33624.1]; C4K06_0307 [AZE33371.1]

The entry described above is Pseudomonas chlororaphis subsp. aureofaciens ChPhzTR18.